Organism: Duodenibacillus massiliensis, genome GCF_928721995.1 (Betaproteobacteria); 7 of 13 orthologous groups of one pathway present.

- PanB, Ketopantoate hydroxymethyltransferase (COG0413; EC 2.1.2.11): NXF97_RS09895 (WP_274955859.1, 285 aa)
- PanE, Ketopantoate reductase (COG1893; EC 1.1.1.169): NXF97_RS00355 (WP_274956027.1, 331 aa)
- PanD, Aspartate 1-decarboxylase (COG0853; EC 4.1.1.11): NXF97_RS09905 (WP_022373079.1, 129 aa)
- PanC, Pantothenate synthetase (pantoate--beta-alanine ligase, AMP-forming) (COG0414; EC 6.3.2.1): NXF97_RS09900 (WP_074009004.1, 281 aa)
- CoaBC, Phosphopantothenoylcysteine synthetase (COG0452; EC 4.1.1.36;EC 6.3.2.5): NXF97_RS00490 (WP_274956047.1, 401 aa)
- CoaD, Phosphopantetheine adenylyltransferase (COG0669; EC 2.7.7.3): NXF97_RS07155 (WP_274956731.1, 164 aa)
- CoaE, Dephospho-CoA kinase (COG0237; EC 2.7.1.24): NXF97_RS04075 (WP_074009813.1, 203 aa)
Not found in this genome: GadA (COG0076), aPPS (COG1701), CoaA (COG1072), PanK (COG5146), PoK (COG1829), CAB4 (COG1019)

Pathway or system: Pantothenate/CoA biosynthesis.
